A KEGG organism pathway
Organism: Hemicordylus capensis (graceful crag lizard) (Eukaryotes > Animals > Reptiles > Squamata)
Derived from the reference map by orthology, which does not show that the pathway is active here.

Interactions and regulation (reference wiring, genes placed by orthology):
- Key: -> activation, -| inhibition, => induced expression, =| repressed expression, --- binding, -+- dissociation, ..> indirect effect, -/- lost interaction, ... state change.
- 128344063 [NCBP1]/128345540 [NCBP1] --- NCBP2; UPF1
- NUDT21 --- CPSF6/CPSF7
- CLP1 --- PCF11
- the complex of FIP1L1/128335673 [FIP1L1] + CPSF3 + CPSF2 + CPSF1 + CPSF4 --- the complex of WDR33 + WDR82 + PPP1CA/PPP1CC/PPP1CB + SSU72
- NXF1 --- NXT2
- SYMPK --- the complex of CSTF1 + CSTF2 + CSTF3
- MSI2/MSI1/DAZAP1 --- PABPC1/PABPC1L/PABPC4
- ETF1 --- the complex of UPF1 + UPF2 + UPF3B/UPF3A
- the complex of UPF1 + UPF2 + UPF3B/UPF3A --- GSPT1
- GSPT1 --- PABPC1/PABPC1L/PABPC4
- SMG1 --- PPP2CB group (PPP2CB, PPP2R1A, PPP2R2C, PPP2R2A, PPP2R2B, PPP2R2D, PPP2R3B, PPP2R3A, PPP2R5C, PPP2R5B, PPP2R5E, PPP2R5A, PPP2R5D); SMG7
- SMG1 -> UPF1 (phosphorylation, binding/association)
- SMG7 --- SMG5; UPF1
- SMG5 --- UPF1
- PPP2CB group --- SMG5; SMG6
- SMG6 --- UPF1
- HBS1L --- PELO

Genes:
- RNMT (128322571): mRNA cap guanine-N7 methyltransferase isoform X1 [K00565; EC 2.1.1.56]
- ETF1 (128340119): eukaryotic peptide chain release factor subunit 1 [K03265]
- GSPT1 (128336366): eukaryotic peptide chain release factor GTP-binding subunit ERF3A isoform X1 [K03267]
- PPP2R1A (128332765): serine/threonine-protein phosphatase 2A 65 kDa regulatory subunit A alpha isoform [K03456]
- PPP2R2C (128327188): protein phosphatase 2, regulatory subunit B, gamma isoform X1 [K04354]
- PPP2R2A (128333540): serine/threonine-protein phosphatase 2A 55 kDa regulatory subunit B alpha isoform isoform X1 [K04354]
- PPP2R2B (128344368): serine/threonine-protein phosphatase 2A 55 kDa regulatory subunit B beta isoform isoform X1 [K04354]
- PPP2R2D (128350023): serine/threonine-protein phosphatase 2A 55 kDa regulatory subunit B delta isoform isoform X1 [K04354]
- PPP2CB (128346740): serine/threonine-protein phosphatase 2A catalytic subunit beta isoform isoform X1 [K04382; EC 3.1.3.16]
- SYMPK (128333121): symplekin [K06100]
- PPP1CA (128334585): serine/threonine-protein phosphatase PP1-alpha catalytic subunit [K06269; EC 3.1.3.16]
- PPP1CC (128338001): serine/threonine-protein phosphatase PP1-gamma catalytic subunit [K06269; EC 3.1.3.16]
- PPP1CB (128349661): serine/threonine-protein phosphatase PP1-beta catalytic subunit [K06269; EC 3.1.3.16]
- PELO (128345363): protein pelota homolog [K06965]
- SMG1 (128336481): serine/threonine-protein kinase SMG1 [K08873; EC 2.7.11.1]
- SMG6 (128336055): telomerase-binding protein EST1A isoform X1 [K11124; EC 3.1.-.-]
- SMG5 (128337349): nonsense-mediated mRNA decay factor SMG5 [K11125]
- PPP2R3B (128349834): serine/threonine-protein phosphatase 2A regulatory subunit B'' subunit beta isoform X1 [K11583]
- PPP2R3A (128352471): serine/threonine-protein phosphatase 2A regulatory subunit B'' subunit alpha isoform X1 [K11583]
- PPP2R5C (128334341): serine/threonine-protein phosphatase 2A 56 kDa regulatory subunit gamma isoform isoform X1 [K11584]
- PPP2R5B (128337370): serine/threonine-protein phosphatase 2A 56 kDa regulatory subunit beta isoform [K11584]
- PPP2R5E (128341209): serine/threonine-protein phosphatase 2A 56 kDa regulatory subunit epsilon isoform isoform X1 [K11584]
- PPP2R5A (128350977): serine/threonine-protein phosphatase 2A 56 kDa regulatory subunit alpha isoform [K11584]
- PPP2R5D (128352758): serine/threonine-protein phosphatase 2A 56 kDa regulatory subunit delta isoform isoform X1 [K11584]
- DDX39B (128345334): spliceosome RNA helicase DDX39B [K12812; EC 5.6.2.7]
- ACIN1 (128329316): apoptotic chromatin condensation inducer in the nucleus isoform X1 [K12875]
- RBM8A (128337623): RNA-binding protein 8A [K12876]
- MAGOH (128324638): protein mago nashi homolog [K12877]
- ALYREF (128344182): THO complex subunit 4 [K12881]
- 128344063: nuclear cap-binding protein subunit 1 isoform X1 [K12882]
- 128345540: nuclear cap-binding protein subunit 1-like isoform X1 [K12882]
- NCBP2 (128335660): nuclear cap-binding protein subunit 2 [K12883]
- EIF4A3 (128322359): eukaryotic initiation factor 4A-III [K13025; EC 5.6.2.7]
- FUS (128330057): RNA-binding protein FUS [K13098]
- PNN (128341216): pinin [K13114]
- PABPC1 (128321951): polyadenylate-binding protein 1 isoform X1 [K13126]
- PABPC1L (128325261): polyadenylate-binding protein 1-like isoform X1 [K13126]
- PABPC4 (128332986): polyadenylate-binding protein 4 isoform X1 [K13126]
- SRRM1 (128332909): serine/arginine repetitive matrix protein 1 isoform X1 [K13171]
- RNGTT (128341168): mRNA-capping enzyme isoform X1 [K13917; EC 2.7.7.50, 3.6.1.74]
- NXF1 (128337089): nuclear RNA export factor 1 [K14284]
- NXT2 (128335709): NTF2-related export protein 2 isoform X1 [K14285]
- PYM1 (128346675): partner of Y14 and mago isoform X1 [K14294]
- CASC3 (128329947): protein CASC3 isoform X1 [K14323]
- SAP18 (128349381): histone deacetylase complex subunit SAP18 isoform X1 [K14324]
- RNPS1 (128336553): RNA-binding protein with serine-rich domain 1 isoform X1 [K14325]
- 128350493: RNA-binding protein with serine-rich domain 1-like [K14325]
- UPF1 (128345306): regulator of nonsense transcripts 1 [K14326; EC 5.6.2.5, 5.6.2.3]
- UPF2 (128326497): regulator of nonsense transcripts 2 isoform X1 [K14327]
- UPF3B (128335550): regulator of nonsense transcripts 3B isoform X1 [K14328]
- UPF3A (128350773): regulator of nonsense transcripts 3A isoform X1 [K14328]
- PAPOLG (128323549): poly(A) polymerase gamma isoform X1 [K14376; EC 2.7.7.19]
- PAPOLA (128327853): poly(A) polymerase alpha isoform X1 [K14376; EC 2.7.7.19]
- PABPN1 (128331622): polyadenylate-binding protein 2 isoform X1 [K14396]
- PABPN1L (128334138): embryonic polyadenylate-binding protein 2 isoform X1 [K14396]
- NUDT21 (128334558): cleavage and polyadenylation specificity factor subunit 5 isoform X1 [K14397]
- CPSF6 (128327318): cleavage and polyadenylation specificity factor subunit 6 isoform X1 [K14398]
- CPSF7 (128327755): cleavage and polyadenylation specificity factor subunit 7 isoform X1 [K14398]
- CLP1 (128326718): polyribonucleotide 5'-hydroxyl-kinase Clp1 isoform X1 [K14399; EC 2.7.1.78]
- PCF11 (128352282): pre-mRNA cleavage complex 2 protein Pcf11 [K14400]
- CPSF1 (128324814): cleavage and polyadenylation specificity factor subunit 1 isoform X1 [K14401]
- CPSF2 (128326316): cleavage and polyadenylation specificity factor subunit 2 [K14402]
- CPSF3 (128340532): cleavage and polyadenylation specificity factor subunit 3 isoform X1 [K14403; EC 3.1.27.-]
- CPSF4 (128336318): cleavage and polyadenylation specificity factor subunit 4 isoform X1 [K14404]
- FIP1L1 (128328382): pre-mRNA 3'-end-processing factor FIP1 isoform X1 [K14405]
- 128335673: pre-mRNA 3'-end-processing factor FIP1-like isoform X1 [K14405]
- CSTF1 (128324943): cleavage stimulation factor subunit 1 isoform X1 [K14406]
- CSTF2 (128335542): cleavage stimulation factor subunit 2 isoform X1 [K14407]
- CSTF3 (128333008): cleavage stimulation factor subunit 3 isoform X1 [K14408]
- SMG7 (128323115): nonsense-mediated mRNA decay factor SMG7 isoform X1 [K14409]
- MSI2 (128335885): RNA-binding protein Musashi homolog 2 isoform X1 [K14411]
- MSI1 (128338000): RNA-binding protein Musashi homolog 1 isoform X1 [K14411]
- DAZAP1 (128346220): DAZ-associated protein 1 isoform X1 [K14411]
- HBS1L (128341767): HBS1-like protein isoform X1 [K14416]
- WDR82 (128342455): WD repeat-containing protein 82 [K14962]
- WDR33 (128349359): pre-mRNA 3' end processing protein WDR33 isoform X1 [K15542]
- SSU72 (128338521): RNA polymerase II subunit A C-terminal domain phosphatase SSU72 [K15544; EC 3.1.3.16]
- 128338439: ATP-dependent RNA helicase DDX19B [K18655; EC 5.6.2.7]
- GLE1 (128339016): mRNA export factor GLE1 [K18723]
- TARDBP (128338564): TAR DNA-binding protein 43 isoform X1 [K23600]

Name of this pathway: mRNA surveillance pathway - Hemicordylus capensis (graceful crag lizard)
KEGG pathway hcg03015
Class: Genetic Information Processing > Translation

The mRNA surveillance pathway is a quality control mechanism that detects and degrades abnormal mRNAs. These pathways include nonsense-mediated mRNA decay (NMD), nonstop mRNA decay (NSD), and no-go decay (NGD). NMD is a mechanism that eliminates mRNAs containing premature translation-termination codons (PTCs). In vertebrates, PTCs trigger efficient NMD when located upstream of an exon junction complex (EJC). Upf3, together with Upf1 and Upf2, may signal the presence of the PTC to the 5'end of the transcript, resulting in decapping and rapid exonucleolytic digestion of the mRNA. In the NSD pathway, which targets mRNAs lacking termination codons, the ribosome is believed to translate through the 3' untranslated region and stall at the end of the poly(A) tail. NSD involves an eRF3-like protein, Ski7p, which is hypothesized to bind the empty A site of the ribosome and recruit the exosome to degrade the mRNA from the 3' end. NGD targets mRNAs with stalls in translation elongation for endonucleolytic cleavage in a process involving the Dom34 and Hbs1 proteins.
